Glycine, serine and threonine metabolism - Chryseobacterium oranimense
KEGG pathway cora00260
Organism: Chryseobacterium oranimense (Prokaryotes > Bacteria > Bacteroidota > Chryseobacterium)
Genes are placed on KEGG's reference pathway by orthology. The organism may not use every step.
Class: Metabolism > Amino acid metabolism

Threonine biosynthesis, aspartate => homoserine => threonine (module M00018, complete in this genome)
Step 1: L-Aspartate => 4-Phospho-L-aspartate. ATP + L-Aspartate <=> ADP + 4-Phospho-L-aspartate (R00480, EC 2.7.2.4). Catalysed by aspartate kinase: N0B40_01525; bifunctional aspartokinase / homoserine dehydrogenase 1: N0B40_13120, thrA (N0B40_19525).
Step 2: 4-Phospho-L-aspartate => L-Aspartate 4-semialdehyde. L-Aspartate 4-semialdehyde + Orthophosphate + NADP+ <=> 4-Phospho-L-aspartate + NADPH + H+ (R02291, EC 1.2.1.11). Catalysed by aspartate-semialdehyde dehydrogenase: N0B40_14290.
Step 3: L-Aspartate 4-semialdehyde <=> L-Homoserine. L-Homoserine + NAD+ <=> L-Aspartate 4-semialdehyde + NADH + H+ (R01773, EC 1.1.1.3). Catalysed by bifunctional aspartokinase / homoserine dehydrogenase 1: N0B40_13120, thrA. Alternatively: L-Homoserine + NADP+ <=> L-Aspartate 4-semialdehyde + NADPH + H+ (R01775, EC 1.1.1.3). Catalysed by bifunctional aspartokinase / homoserine dehydrogenase 1: N0B40_13120, thrA.
Step 4: L-Homoserine => O-Phospho-L-homoserine. ATP + L-Homoserine <=> ADP + O-Phospho-L-homoserine (R01771, EC 2.7.1.39). Catalysed by homoserine kinase: N0B40_19520.
Step 5: O-Phospho-L-homoserine => L-Threonine. O-Phospho-L-homoserine + H2O <=> L-Threonine + Orthophosphate (R01466, EC 4.2.3.1). Catalysed by threonine synthase: thrC (N0B40_19515).

Glycine cleavage system (module M00621, complete in this genome)
Step 1: Glycine + Lipoylprotein <=> [Protein]-S8-aminomethyldihydrolipoyllysine + CO2 (R03425, EC 1.4.4.2). Catalysed by glycine cleavage system P protein (glycine dehydrogenase): gcvP (N0B40_03910).
Step 2: [Protein]-S8-aminomethyldihydrolipoyllysine + Tetrahydrofolate <=> Dihydrolipoylprotein + 5,10-Methylenetetrahydrofolate + Ammonia (R04125, EC 2.1.2.10). Catalysed by glycine cleavage system T protein (aminomethyltransferase): gcvT (N0B40_08615).
Step 3: Dihydrolipoylprotein => Lipoylprotein. Dihydrolipoylprotein + NAD+ <=> Lipoylprotein + NADH + H+ (R03815, EC 1.8.1.4). Catalysed by dihydrolipoyl dehydrogenase: lpdA (N0B40_02705), lpdA (N0B40_04715).
Step 4: From the substrate of step 2: Glycine + Tetrahydrofolate => Ammonia + 5,10-Methylenetetrahydrofolate. Glycine + Tetrahydrofolate + NAD+ <=> 5,10-Methylenetetrahydrofolate + Ammonia + CO2 + NADH + H+ (R01221, EC 1.4.1.27). Catalysed by glycine cleavage system P protein (glycine dehydrogenase): gcvP; dihydrolipoyl dehydrogenase: lpdA; glycine cleavage system T protein (aminomethyltransferase): gcvT; glycine cleavage system H protein: gcvH (N0B40_12555).

Cysteine biosynthesis, homocysteine + serine => cysteine (module M00338, complete in this genome)
Step 1: L-Serine + L-Homocysteine => L-Cystathionine. L-Serine + L-Homocysteine <=> L-Cystathionine + H2O (R01290, EC 4.2.1.22). Catalysed by cystathionine beta-synthase: N0B40_01450, N0B40_05515.
Step 2: L-Cystathionine <=> L-Cysteine. L-Cystathionine + H2O <=> L-Cysteine + Ammonia + 2-Oxobutanoate (R01001, EC 4.4.1.1). Catalysed by cystathionine gamma-lyase: N0B40_01165.

Serine biosynthesis, glycerate-3P => serine (module M00020, partly present)
Step 1: 3-Phospho-D-glycerate <=> 3-Phosphonooxypyruvate. 3-Phospho-D-glycerate + NAD+ <=> 3-Phosphonooxypyruvate + NADH + H+ (R01513, EC 1.1.1.95). Catalysed by D-3-phosphoglycerate dehydrogenase / 2-oxoglutarate reductase: N0B40_07380, N0B40_08585, N0B40_17320.
Step 2: 3-Phosphonooxypyruvate <=> O-Phospho-L-serine. O-Phospho-L-serine + 2-Oxoglutarate <=> 3-Phosphonooxypyruvate + L-Glutamate (R04173, EC 2.6.1.52). Catalysed by phosphoserine aminotransferase: serC (N0B40_07375).
Step 3: O-Phospho-L-serine => L-Serine. Reaction R00582. No gene is listed for this step.

Further reactions
* Glycine <=> L-Serine. 5,10-Methylenetetrahydrofolate + Glycine + H2O <=> Tetrahydrofolate + L-Serine (R00945, EC 2.1.2.1). Catalysed by glycine hydroxymethyltransferase: N0B40_00545.
* L-Serine => Pyruvate. L-Serine <=> Pyruvate + Ammonia (R00220, EC 4.3.1.17, 4.3.1.19). Catalysed by L-serine dehydratase: N0B40_09670; threonine dehydratase: ilvA (N0B40_09555).
* L-Threonine <=> Glycine. L-Threonine <=> Glycine + Acetaldehyde (R00751, EC 4.1.2.48). Catalysed by threonine aldolase: N0B40_05630.
* Glycine <=> L-2-Amino-3-oxobutanoic acid. Acetyl-CoA + Glycine <=> CoA + L-2-Amino-3-oxobutanoic acid (R00371, EC 2.3.1.29). Catalysed by glycine C-acetyltransferase: N0B40_05510, N0B40_07510, kbl (N0B40_09030).
* Glycine <=> L-Allothreonine. L-Allothreonine <=> Glycine + Acetaldehyde (R06171, EC 4.1.2.48). Catalysed by threonine aldolase: N0B40_05630.
* L-Threonine => 2-Oxobutanoate. L-Threonine <=> 2-Oxobutanoate + Ammonia (R00996, EC 4.3.1.19). Catalysed by threonine dehydratase: ilvA.
* L-Serine <=> D-Serine (R00589, EC 5.1.1.10). Catalysed by amino-acid racemase: N0B40_10240.
* L-Serine => L-Cysteine. L-Serine + Hydrogen sulfide <=> L-Cysteine + H2O (R00891, EC 4.2.1.22). Catalysed by cystathionine beta-synthase: N0B40_01450, N0B40_05515.
* L-Serine => Phosphatidylserine. CDP-diacylglycerol + L-Serine <=> CMP + Phosphatidylserine (R01800, EC 2.7.8.8). Catalysed by CDP-diacylglycerol---serine O-phosphatidyltransferase: N0B40_00025.
* L-Serine => L-Tryptophan. L-Serine + Indoleglycerol phosphate <=> L-Tryptophan + D-Glyceraldehyde 3-phosphate + H2O (R02722, EC 4.2.1.20). Catalysed by tryptophan synthase alpha chain: trpA (N0B40_08835); tryptophan synthase beta chain: trpB (N0B40_08830).
* 2-Phospho-D-glycerate <=> 3-Phospho-D-glycerate (R01518, EC 5.4.2.12). Catalysed by 2,3-bisphosphoglycerate-independent phosphoglycerate mutase: gpmI (N0B40_07150).

Modules complete in this genome
* Cysteine biosynthesis, homocysteine + serine => cysteine (M00338)
* Threonine biosynthesis, aspartate => homoserine => threonine (M00018)
* Glycine cleavage system (M00621)
